superpathway of ammonia assimilation (plants)

Organism: Brachypodium distachyon
Source: BrachypodiumCyc table of 20230103 (computationally predicted pathway/genome database)

Steps:
[ammonia assimilation cycle II]
1. ammonium + L-glutamate + ATP => H+ + L-glutamine + ADP + phosphate (EC 6.3.1.2; GLUTAMINESYN-RXN)
   enzyme: glutamine synthetase, encoded by Bradi1g11450, Bradi1g69530, Bradi3g27877, Bradi3g59970, Bradi5g24550
2. 2-oxoglutarate + L-glutamine + 2 reduced ferredoxin [iron-sulfur] cluster + 2 H+ => 2 L-glutamate + 2 oxidized ferredoxin [iron-sulfur] cluster (EC 1.4.7.1; GLUTAMATE-SYNTHASE-FERREDOXIN-RXN)
   enzyme: glutamate synthase (ferredoxin), encoded by Bradi1g19080
[L-glutamate biosynthesis IV]
3. L-glutamine + 2-oxoglutarate + NADH + H+ => 2 L-glutamate + NAD+ (EC 1.4.1.14; GLUTAMATE-SYNTHASE-NADH-RXN)
   enzyme: glutamate synthase, encoded by Bradi2g17192, Bradi2g46670

Genes (8): Bradi1g11450, Bradi1g69530, Bradi3g27877, Bradi3g59970, Bradi5g24550, Bradi1g19080, Bradi2g17192, Bradi2g46670

Identifier: PWY-3282
Synonyms: GS/GOGAT pathway
Pathway class: Ammonia Assimilation
Sub-pathways: ammonia assimilation cycle II; ammonia assimilation cycle I
Evidence in the reference record: curator inference

Summary (from the reference record of this pathway):
The primary nitrogen assimilation routes in photosynthetic eukaryotes and prokaryotes are nitrogen fixation, nitrate assimilation, and ammonia assimilation. Ammonia is liberated by photorespiration, protein and amino acid metabolism, and the breakdown of nitrogen transport compounds. The rate of ammonia generation during photorespiration is about 10 times the rate of nitrate assimilation. The ammonia released from photorespiration is immediately re-assimilated via the ammonia assimilation cycle. The net result of this cycle is the conversion of one molecule of ammonia to one molecule of glutamate at the expense of one ATP molecule. The pathway includes two steps catalyzed by glutamine synthetase (GS) and glutamate synthase (also known as glutamine oxoglutarate aminotansferase or GOGAT), and thus is often referred to as the GS/GOGAT pathway. Two types of GOGAT are known in photosynthetic organisms - NADH-dependent, and ferredoxin-dependent. NADH-GOGAT is found in the nucleus of vascular plants, fungi, and diatoms. The ferredoxin-dependent enzyme is only found in Cyanobacteria and photosynthetic eukaryotes. Plants possess both enzymes. An NADPH-dependent version of GOGAT is found in non-photosynthetic bacteria and archaea (see ammonia assimilation cycle III).
